A KEGG organism pathway
Organism: Halomonas campaniensis (Prokaryotes > Bacteria > other Gammaproteobacteria > Halomonas)
Projected from a reference pathway through KEGG orthologs, so not all of it need apply to this organism.

## Reaction sequence 1 (genes listed for only part of it)
Step 1: Catechol => cis,cis-Muconate. Catechol + Oxygen <=> cis,cis-Muconate (R00817, EC 1.13.11.1). Catalysed by catechol 1,2-dioxygenase: FF32_05680.
Step 2: cis,cis-Muconate <=> (S)-5-Oxo-2,5-dihydrofuran-2-acetate (R06989, EC 5.5.1.1). Catalysed by muconate cycloisomerase: FF32_05690.
Step 3: (S)-5-Oxo-2,5-dihydrofuran-2-acetate <=> 2-Oxo-2,3-dihydrofuran-5-acetate (R06990, EC 5.3.3.4). Catalysed by muconolactone D-isomerase: FF32_05685.
Step 4: 2-Oxo-2,3-dihydrofuran-5-acetate => 3-Oxoadipate. Reaction R02991. No gene is listed for this step.

## Further reactions
- 2-Hydroxy-2,4-pentadienoate => 4-Hydroxy-2-oxopentanoate. 2-Hydroxy-2,4-pentadienoate + H2O <=> 4-Hydroxy-2-oxopentanoate (R02601, EC 4.2.1.80). Catalysed by 2-keto-4-pentenoate hydratase: FF32_08350.
- 4-Hydroxy-2-oxopentanoate => Acetaldehyde + Pyruvate. Acetaldehyde + Pyruvate <=> 4-Hydroxy-2-oxopentanoate (R00750, EC 4.1.3.39). Catalysed by 4-hydroxy 2-oxovalerate aldolase: FF32_08360.
- Acetaldehyde <=> Acetyl-CoA. Acetaldehyde + CoA + NAD+ <=> Acetyl-CoA + NADH + H+ (R00228, EC 1.2.1.10). Catalysed by acetaldehyde dehydrogenase: FF32_08355.
- 2-Hydroxymuconate semialdehyde => 2-Hydroxymuconate. 2-Hydroxymuconate semialdehyde + NAD+ + H2O <=> 2-Hydroxymuconate + NADH + H+ (R02762, EC 1.2.1.85). Catalysed by aminomuconate-semialdehyde/2-hydroxymuconate-6-semialdehyde dehydrogenase: FF32_08345.
- 2-Hydroxymuconate <=> gamma-Oxalocrotonate (R03966, EC 5.3.2.6). Catalysed by 4-oxalocrotonate tautomerase: FF32_10190.
- gamma-Oxalocrotonate => 2-Hydroxy-2,4-pentadienoate. gamma-Oxalocrotonate <=> 2-Hydroxy-2,4-pentadienoate + CO2 (R02602, EC 4.1.1.77). Catalysed by 2-oxo-3-hexenedioate decarboxylase: FF32_08365.
- Benzene-1,2,4-triol => 3-Hydroxy-cis,cis-muconate. Benzene-1,2,4-triol + Oxygen <=> 3-Hydroxy-cis,cis-muconate (R04061, EC 1.13.11.37). Catalysed by hydroxyquinol 1,2-dioxygenase: FF32_04235.
- 2-Maleylacetate => 3-Oxoadipate. 3-Oxoadipate + NAD+ <=> 2-Maleylacetate + NADH + H+ (R02988, EC 1.3.1.32). Catalysed by maleylacetate reductase: FF32_04250.
- 3-Oxoadipyl-CoA => Succinyl-CoA + Acetyl-CoA. Succinyl-CoA + Acetyl-CoA <=> CoA + 3-Oxoadipyl-CoA (R00829, EC 2.3.1.16, 2.3.1.174). Catalysed by acetyl-CoA acyltransferase: FF32_07595, fadA (FF32_12515); 3-oxoadipyl-CoA thiolase: FF32_04570, FF32_04770.
- 2-Maleylacetate => 3-Oxoadipate. 3-Oxoadipate + NADP+ <=> 2-Maleylacetate + NADPH + H+ (R02989, EC 1.3.1.32). Catalysed by maleylacetate reductase: FF32_04250.
- 2-Carboxy-2,5-dihydro-5-oxofuran-2-acetate <=> 2-Oxo-2,3-dihydrofuran-5-acetate. 2-Carboxy-2,5-dihydro-5-oxofuran-2-acetate <=> 2-Oxo-2,3-dihydrofuran-5-acetate + CO2 (R03470, EC 4.1.1.44). Catalysed by 4-carboxymuconolactone decarboxylase: FF32_10320.
- 3-Hydroxypimeloyl-CoA => 3-Oxopimeloyl-CoA. 3-Hydroxypimeloyl-CoA + NAD+ <=> 3-Oxopimeloyl-CoA + NADH + H+ (R05305, EC 1.1.1.35). Catalysed by 3-hydroxyacyl-CoA dehydrogenase / enoyl-CoA hydratase / 3-hydroxybutyryl-CoA epimerase / enoyl-CoA isomerase: fadB (FF32_12510).
- 3-Oxopimeloyl-CoA => Glutaryl-CoA. 3-Oxopimeloyl-CoA + CoA <=> Glutaryl-CoA + Acetyl-CoA (R05586, EC 2.3.1.16). Catalysed by acetyl-CoA acyltransferase: FF32_07595, fadA.
- Glutaryl-CoA => Crotonoyl-CoA. Glutaryl-CoA + Electron-transferring flavoprotein <=> Crotonoyl-CoA + Reduced electron-transferring flavoprotein + CO2 (R02488, EC 1.3.8.6). Catalysed by glutaryl-CoA dehydrogenase: FF32_09595.
- Crotonoyl-CoA => (S)-3-Hydroxybutanoyl-CoA. (S)-3-Hydroxybutanoyl-CoA <=> Crotonoyl-CoA + H2O (R03026, EC 4.2.1.17). Catalysed by enoyl-CoA hydratase: FF32_04550; 3-hydroxyacyl-CoA dehydrogenase / enoyl-CoA hydratase / 3-hydroxybutyryl-CoA epimerase / enoyl-CoA isomerase: fadB.
- (S)-3-Hydroxybutanoyl-CoA => Acetoacetyl-CoA. (S)-3-Hydroxybutanoyl-CoA + NADP+ <=> Acetoacetyl-CoA + NADPH + H+ (R01976, EC 1.1.1.157). Catalysed by 3-hydroxybutyryl-CoA dehydrogenase: FF32_04560, FF32_10885.
- Acetoacetyl-CoA => Acetyl-CoA. 2 Acetyl-CoA <=> CoA + Acetoacetyl-CoA (R00238, EC 2.3.1.16, 2.3.1.9). Catalysed by acetyl-CoA C-acetyltransferase: FF32_08005, FF32_12365, FF32_12470; acetyl-CoA acyltransferase: FF32_07595, fadA.
- Glutaconyl-1-CoA => Crotonoyl-CoA. Glutaconyl-1-CoA <=> Crotonoyl-CoA + CO2 (R03028, EC 1.3.8.6, 7.2.4.5). Catalysed by carboxybiotin decarboxylase: FF32_09780.

This pathway is Benzoate degradation - Halomonas campaniensis.
KEGG pathway hcs00362
Class: Metabolism > Xenobiotics biodegradation and metabolism
